MapMan bin: Cell wall organisation > cell wall proteins > expansin activities > beta-like-class expansin
Species: Musa acuminata
Database: MapMan bin assignment (PLAZA 5.0)
Identifier: 21.4.2.4
Parent bin: Cell wall organisation > cell wall proteins > expansin activities

Genes assigned to this bin (2):
- Ma05_g16060
- Ma11_g00080
